L-methionine biosynthesis via de novo pathway in Roseateles depolymerans

Class: Amino-acid biosynthesis. Proteins placed by automatic annotation (unreviewed entries).

Sub-pathway: L-homoserine from L-aspartate
Step 1 of 3: aspartate kinase (EC 2.7.2.4). Genes: RD2015_3244 (A0A0U3LRQ0)
  L-aspartate + ATP = 4-phospho-L-aspartate + ADP [RHEA:23776]
Step 2 of 3: aspartate-semialdehyde dehydrogenase (EC 1.2.1.11). Genes: asd (RD2015_2294, A0A0U3MDQ7)
  L-aspartate 4-semialdehyde + phosphate + NADP(+) = 4-phospho-L-aspartate + NADPH + H(+) [RHEA:24284]

Sub-pathway: O-succinyl-L-homoserine from L-homoserine
Step 1 of 1: homoserine O-succinyltransferase (EC 2.3.1.46). Genes: metXS (RD2015_4593, A0A0U3MXC3)
  L-homoserine + succinyl-CoA = O-succinyl-L-homoserine + CoA [RHEA:22008]

Sub-pathway: L-homocysteine from O-succinyl-L-homoserine
Step 1 of 1. Genes: metZ (RD2015_2305, A0A0U3CDI9)
  O-succinyl-L-homoserine + hydrogen sulfide = L-homocysteine + succinate [RHEA:27826]

Sub-pathway: L-methionine from L-homocysteine (MetH route)
Step 1 of 1: methionine synthase (EC 2.1.1.13). Genes: RD2015_367 (A0A0U3CU78)
  (6S)-5-methyl-5,6,7,8-tetrahydrofolate + L-homocysteine = (6S)-5,6,7,8-tetrahydrofolate + L-methionine [RHEA:11172]

Not placed at a step:
Other members. Genes: RD2015_3031 (A0A0U3MZZ5)
